Tyrosine metabolism in Lactobacillus suebicus DSM 5007 KCTC 3549
Subsystem of AGORA2 Lactobacillus suebicus DSM 5007 KCTC 3549, a genome-scale metabolic model of Lactobacillus suebicus DSM 5007 KCTC 3549, version 2.01. It holds 3 reactions and 11 genes.
Reactions are grouped by the subsystem they have in other AGORA2 strains.

1. prephenate dehydrogenase (PPND), EC 1.3.1.12
   NAD+ + Prephenate → 3-(4-hydroxyphenyl)pyruvate + CO2 + NADH  (cytoplasm)
   Genes: GSK_RS02705
   MetaNetX MNXR4402

2. Tyrosine Transaminase (TYRTA), EC 2.6.1.1, 2.6.1.5, 2.6.1.57, 2.6.1.9
   2-Oxoglutarate + L-tyrosine ⇌ 3-(4-hydroxyphenyl)pyruvate + L-glutamate  (cytoplasm)
   Genes: GSK_RS03450 or GSK_RS04535 or GSK_RS03395 or GSK_RS03295 or GSK_RS14620 or GSK_RS04405 or GSK_RS04900 or GSK_RS09570 or GSK_RS08385 or (unknown gene and GSK_RS02050)
   KEGG R00734; MetaNetX MNXR105000

3. PrephenateNADP+ oxidoreductase(decarboxylating) (PPND2), EC 1.3.1.13
   NADP+ + Prephenate → 3-(4-hydroxyphenyl)pyruvate + CO2 + NADPH  (cytoplasm)
   Genes: GSK_RS02705
   MetaNetX MNXR4403

Genes: GSK_RS02705, GSK_RS03450, GSK_RS04535, GSK_RS03395, GSK_RS03295, GSK_RS14620, GSK_RS04405, GSK_RS04900, GSK_RS09570, GSK_RS08385, GSK_RS02050